A KEGG organism pathway
Organism: Flaviramulus sp. BrNp1-15 (Prokaryotes > Bacteria > Bacteroidota > Flaviramulus)
Genes are placed on KEGG's reference pathway by orthology. The organism may not use every step.

Reaction sequence 1 (genes listed for only part of it)
Step 1: GTP => Formamidopyrimidine nucleoside triphosphate. GTP + H2O <=> Formamidopyrimidine nucleoside triphosphate (R00428, EC 3.5.4.16). Catalysed by GTP cyclohydrolase IA: folE (MBM09_06610), folE (MBM09_11875), folE (MBM09_13040).
Step 2: Formamidopyrimidine nucleoside triphosphate => 2,5-Diaminopyrimidine nucleoside triphosphate. Formamidopyrimidine nucleoside triphosphate + H2O <=> 2,5-Diaminopyrimidine nucleoside triphosphate + Formate (R05046, EC 3.5.4.16). Catalysed by GTP cyclohydrolase IA: folE.
Step 3: 2,5-Diaminopyrimidine nucleoside triphosphate <=> 2,5-Diamino-6-(5'-triphosphoryl-3',4'-trihydroxy-2'-oxopentyl)-amino-4-oxopyrimidine (R05048, EC 3.5.4.16). Catalysed by GTP cyclohydrolase IA: folE.
Step 4: 2,5-Diamino-6-(5'-triphosphoryl-3',4'-trihydroxy-2'-oxopentyl)-amino-4-oxopyrimidine => 7,8-Dihydroneopterin 3'-triphosphate. 7,8-Dihydroneopterin 3'-triphosphate + H2O <=> 2,5-Diamino-6-(5'-triphosphoryl-3',4'-trihydroxy-2'-oxopentyl)-amino-4-oxopyrimidine (R04639, EC 3.5.4.16). Catalysed by GTP cyclohydrolase IA: folE.
Step 5: 7,8-Dihydroneopterin 3'-triphosphate => Dihydroneopterin phosphate. Reaction R04638. No gene is listed for this step.
Step 6: Dihydroneopterin phosphate => 7,8-Dihydroneopterin. Reaction R04621. No gene is listed for this step.
Step 7: 7,8-Dihydroneopterin => 6-(Hydroxymethyl)-7,8-dihydropterin. 7,8-Dihydroneopterin <=> Glycolaldehyde + 6-(Hydroxymethyl)-7,8-dihydropterin (R03504, EC 4.1.2.25). Catalysed by 7,8-dihydroneopterin aldolase/epimerase/oxygenase: folB (MBM09_01770).
Step 8: 6-(Hydroxymethyl)-7,8-dihydropterin => 6-Hydroxymethyl-7,8-dihydropterin diphosphate. Reaction R03503. No gene is listed for this step.
Step 9: From the product of step 7: 6-(Hydroxymethyl)-7,8-dihydropterin => Dihydropteroate. 6-(Hydroxymethyl)-7,8-dihydropterin + 4-Aminobenzoate <=> Dihydropteroate + H2O (R03066, EC 2.5.1.15). Catalysed by dihydropteroate synthase: folP (MBM09_12940).
Step 10: From the product of step 8: 6-Hydroxymethyl-7,8-dihydropterin diphosphate => Dihydropteroate. 6-Hydroxymethyl-7,8-dihydropterin diphosphate + 4-Aminobenzoate <=> Diphosphate + Dihydropteroate (R03067, EC 2.5.1.15). Catalysed by dihydropteroate synthase: folP.
Step 11: Dihydropteroate => Dihydrofolate. ATP + Dihydropteroate + L-Glutamate <=> ADP + Orthophosphate + Dihydrofolate (R02237, EC 6.3.2.12, 6.3.2.17). Catalysed by dihydrofolate synthase / folylpolyglutamate synthase: MBM09_04040.
Step 12: Dihydrofolate <=> Tetrahydrofolate. Tetrahydrofolate + NAD+ <=> Dihydrofolate + NADH + H+ (R00936, EC 1.5.1.3). Catalysed by dihydrofolate reductase: MBM09_15735. Alternatively: Tetrahydrofolate + NADP+ <=> Dihydrofolate + NADPH + H+ (R00939, EC 1.5.1.3). Catalysed by dihydrofolate reductase: MBM09_15735.

Reaction sequence 2 (genes listed for only part of it)
Step 1: GTP => Formamidopyrimidine nucleoside triphosphate. Reaction R00428 (folE), as in step 1 of reaction sequence 1.
Step 2: Formamidopyrimidine nucleoside triphosphate => 2,5-Diaminopyrimidine nucleoside triphosphate. Reaction R05046 (folE), as in step 2 of reaction sequence 1.
Step 3: 2,5-Diaminopyrimidine nucleoside triphosphate => 2,5-Diamino-6-(5'-triphosphoryl-3',4'-trihydroxy-2'-oxopentyl)-amino-4-oxopyrimidine. Reaction R05048 (folE), as in step 3 of reaction sequence 1.
Step 4: 2,5-Diamino-6-(5'-triphosphoryl-3',4'-trihydroxy-2'-oxopentyl)-amino-4-oxopyrimidine => 7,8-Dihydroneopterin 3'-triphosphate. Reaction R04639 (folE), as in step 4 of reaction sequence 1.
Step 5: 7,8-Dihydroneopterin 3'-triphosphate => 6-Carboxy-5,6,7,8-tetrahydropterin. 7,8-Dihydroneopterin 3'-triphosphate + H2O <=> 6-Carboxy-5,6,7,8-tetrahydropterin + Acetaldehyde + Triphosphate (R09959, EC 4.1.2.50). Catalysed by 6-pyruvoyltetrahydropterin/6-carboxytetrahydropterin synthase: MBM09_01335, MBM09_13655.
Step 6: 6-Carboxy-5,6,7,8-tetrahydropterin => 7-Carboxy-7-carbaguanine. 6-Carboxy-5,6,7,8-tetrahydropterin <=> 7-Carboxy-7-carbaguanine + Ammonia (R10002, EC 4.3.99.3). Catalysed by 7-carboxy-7-deazaguanine synthase: MBM09_04695.
Step 7: 7-Carboxy-7-carbaguanine => 7-Cyano-7-carbaguanine. Reaction R09978. No gene is listed for this step.
Step 8: 7-Cyano-7-carbaguanine => 7-Aminomethyl-7-carbaguanine. Reaction R07605. No gene is listed for this step.

Reaction sequence 3 (genes listed for only part of it)
Step 1: GTP => (8S)-3',8-Cyclo-7,8-dihydroguanosine 5'-triphosphate. GTP + S-Adenosyl-L-methionine + Reduced acceptor <=> (8S)-3',8-Cyclo-7,8-dihydroguanosine 5'-triphosphate + 5'-Deoxyadenosine + L-Methionine + Acceptor (R09394, EC 4.1.99.22). Catalysed by GTP 3',8-cyclase: moaA (MBM09_11280).
Step 2: (8S)-3',8-Cyclo-7,8-dihydroguanosine 5'-triphosphate => Precursor Z. (8S)-3',8-Cyclo-7,8-dihydroguanosine 5'-triphosphate + H2O <=> Precursor Z + Diphosphate (R11372, EC 4.6.1.17). Catalysed by cyclic pyranopterin monophosphate synthase: moaCB (MBM09_11275).
Step 3: Precursor Z => Molybdopterin. Precursor Z + 2 Thiocarboxy-[sulfur-carrier protein] <=> Molybdopterin + 2 Sulfur-carrier protein (R09395, EC 2.8.1.12). Catalysed by molybdopterin synthase catalytic subunit: MBM09_11265.
Step 4: Molybdopterin => Adenylated molybdopterin. Reaction R09726. No gene is listed for this step.
Step 5: Adenylated molybdopterin => Molybdoenzyme molybdenum cofactor. Adenylated molybdopterin + Molybdate <=> Molybdoenzyme molybdenum cofactor + AMP + H2O (R09735, EC 2.10.1.1). Catalysed by molybdopterin molybdotransferase: MBM09_11235.

Further reactions
* GTP => 2,5-Diamino-6-(5-phospho-D-ribosylamino)pyrimidin-4(3H)-one. GTP + 4 H2O <=> Formate + 2,5-Diamino-6-(5-phospho-D-ribosylamino)pyrimidin-4(3H)-one + 2 Orthophosphate (R00425, EC 3.5.4.25). Catalysed by 3,4-dihydroxy 2-butanone 4-phosphate synthase / GTP cyclohydrolase II: ribB (MBM09_08425).
* 7,8-Dihydroneopterin 3'-triphosphate => 6-Pyruvoyltetrahydropterin. 7,8-Dihydroneopterin 3'-triphosphate <=> 6-Pyruvoyltetrahydropterin + Triphosphate (R04286, EC 4.2.3.12). Catalysed by 6-pyruvoyltetrahydropterin/6-carboxytetrahydropterin synthase: MBM09_01335, MBM09_13655.
* 7,8-Dihydroneopterin => 7,8-Dihydroxanthopterin. 7,8-Dihydroneopterin + Oxygen <=> 7,8-Dihydroxanthopterin + Formate + Glycolaldehyde (R11037, EC 1.13.11.81). Catalysed by 7,8-dihydroneopterin aldolase/epimerase/oxygenase: folB.
* 7,8-Dihydroneopterin <=> 7,8-Dihydromonapterin (R11073, EC 5.1.99.8). Catalysed by 7,8-dihydroneopterin aldolase/epimerase/oxygenase: folB.
* Dihydrofolate <=> Folate. Dihydrofolate + NAD+ <=> Folate + NADH + H+ (R02235, EC 1.5.1.3). Catalysed by dihydrofolate reductase: MBM09_15735.
* Folate => Tetrahydrofolate. Tetrahydrofolate + 2 NAD+ <=> Folate + 2 NADH + 2 H+ (R00937, EC 1.5.1.3). Catalysed by dihydrofolate reductase: MBM09_15735.
* Tetrahydrofolate <=> THF-L-glutamate. ATP + Tetrahydrofolate + L-Glutamate <=> ADP + Orthophosphate + THF-L-glutamate (R00942, EC 6.3.2.17). Catalysed by dihydrofolate synthase / folylpolyglutamate synthase: MBM09_04040.
* Folate => Tetrahydrofolate. Tetrahydrofolate + 2 NADP+ <=> Folate + 2 NADPH + 2 H+ (R00940, EC 1.5.1.3). Catalysed by dihydrofolate reductase: MBM09_15735.
* Dihydrofolate <=> Folate. Dihydrofolate + NADP+ <=> Folate + NADPH + H+ (R02236, EC 1.5.1.3). Catalysed by dihydrofolate reductase: MBM09_15735.
* Tetrahydrobiopterin => 4a-Hydroxytetrahydrobiopterin. L-Phenylalanine + Tetrahydrobiopterin + Oxygen <=> L-Tyrosine + 4a-Hydroxytetrahydrobiopterin (R07211, EC 1.14.16.1). Catalysed by phenylalanine-4-hydroxylase: MBM09_14810.
* 4a-Hydroxytetrahydrobiopterin => Dihydrobiopterin. 4a-Hydroxytetrahydrobiopterin <=> Dihydrobiopterin + H2O (R04734, EC 4.2.1.96). Catalysed by 4a-hydroxytetrahydrobiopterin dehydratase: MBM09_09400.
* 7,8-Dihydrobiopterin => Tetrahydrobiopterin. Tetrahydrobiopterin + NADP+ <=> 7,8-Dihydrobiopterin + NADPH + H+ (R11765, EC 1.5.1.3). Catalysed by dihydrofolate reductase: MBM09_15735.
* Molybdoenzyme molybdenum cofactor => Guanylyl molybdenum cofactor. Molybdoenzyme molybdenum cofactor + GTP <=> Guanylyl molybdenum cofactor + Diphosphate (R11581, EC 2.7.7.77). Catalysed by molybdenum cofactor guanylyltransferase: MBM09_11250.
* Chorismate => 4-Amino-4-deoxychorismate. Chorismate + L-Glutamine <=> 4-Amino-4-deoxychorismate + L-Glutamate (R01716, EC 2.6.1.85). Catalysed by para-aminobenzoate synthetase component I: pabB (MBM09_11335).
* THF-polyglutamate <=> THF-polyglutamate. ATP + THF-polyglutamate(n) + L-Glutamate <=> ADP + Orthophosphate + THF-polyglutamate(n+1) (R04241, EC 6.3.2.17). Catalysed by dihydrofolate synthase / folylpolyglutamate synthase: MBM09_04040.

Name of this pathway: Folate biosynthesis - Flaviramulus sp. BrNp1-15
KEGG pathway sabu00790
Class: Metabolism > Metabolism of cofactors and vitamins
